A KEGG organism pathway
Organism: Sphaerospermopsis kisseleviana (Prokaryotes > Bacteria > Cyanobacteriota > Sphaerospermopsis)
The steps and any description are KEGG's general ones. This genome's genes are matched to them by orthology.
Only part of this genome's gene assignments is listed here.

[Reaction sequence 1 (genes listed for only part of it)]
Step 1: D-Ribulose 1,5-bisphosphate => 2-Phosphoglycolate + 3-Phospho-D-glycerate. D-Ribulose 1,5-bisphosphate + Oxygen <=> 3-Phospho-D-glycerate + 2-Phosphoglycolate (R03140, EC 4.1.1.39). Catalysed by ribulose-bisphosphate carboxylase large chain: NIES73_27830; ribulose-bisphosphate carboxylase small chain: NIES73_27810.
Step 2: 2-Phosphoglycolate => Glycolate. 2-Phosphoglycolate + H2O <=> Glycolate + Orthophosphate (R01334, EC 3.1.3.18). Catalysed by phosphoglycolate phosphatase: NIES73_01720, NIES73_48040, NIES73_48630.
Step 3: Glycolate + Oxygen <=> Glyoxylate + Hydrogen peroxide (R00475, EC 1.1.3.15). Catalysed by glycolate dehydrogenase FAD-linked subunit: NIES73_47720; glycolate dehydrogenase FAD-binding subunit: NIES73_03870; glycolate dehydrogenase iron-sulfur subunit: NIES73_03860.
Step 4: Hydrogen peroxide => Oxygen. Reaction R00009.
Step 5: From the product of step 3: Glyoxylate + L-Glutamate => 2-Oxoglutarate + Glycine. Glycine + 2-Oxoglutarate <=> Glyoxylate + L-Glutamate (R00372, EC 2.6.1.44). Catalysed by alanine-glyoxylate transaminase / serine-glyoxylate transaminase / serine-pyruvate transaminase: NIES73_33270.
Alternative to step 5: Glyoxylate => Glycine. L-Alanine + Glyoxylate <=> Pyruvate + Glycine (R00369, EC 2.6.1.44). Catalysed by alanine-glyoxylate transaminase / serine-glyoxylate transaminase / serine-pyruvate transaminase: NIES73_33270.
Step 6: Glycine => L-Serine. 5,10-Methylenetetrahydrofolate + Glycine + H2O <=> Tetrahydrofolate + L-Serine (R00945, EC 2.1.2.1). Catalysed by glycine hydroxymethyltransferase: NIES73_25140.
Step 7: L-Serine + Glyoxylate <=> Hydroxypyruvate + Glycine (R00588, EC 2.6.1.45). Catalysed by alanine-glyoxylate transaminase / serine-glyoxylate transaminase / serine-pyruvate transaminase: NIES73_33270.
Step 8: Hydroxypyruvate => D-Glycerate. Reaction R01388 or R01392.
Step 9: D-Glycerate => 3-Phospho-D-glycerate. ATP + D-Glycerate <=> ADP + 3-Phospho-D-glycerate (R01514, EC 2.7.1.31). Catalysed by D-glycerate 3-kinase: NIES73_39130.
Step 10: From the product of step 7: Glycine => Ammonia. Glycine + Tetrahydrofolate + NAD+ <=> 5,10-Methylenetetrahydrofolate + Ammonia + CO2 + NADH + H+ (R01221, EC 1.4.1.27). Catalysed by glycine cleavage system P protein (glycine dehydrogenase): NIES73_35080; dihydrolipoyl dehydrogenase: NIES73_09830; glycine cleavage system T protein (aminomethyltransferase): NIES73_35060.

[Reaction sequence 2 (genes listed for only part of it)]
Step 1: Acetyl-CoA + Oxaloacetate <=> Citrate. Citrate + CoA <=> Acetyl-CoA + H2O + Oxaloacetate (R00351, EC 2.3.3.5). Catalysed by 2-methylcitrate synthase: NIES73_33880.
Step 2: Citrate <=> cis-Aconitate. Citrate <=> cis-Aconitate + H2O (R01325, EC 4.2.1.3). Catalysed by aconitate hydratase 2 / 2-methylisocitrate dehydratase: NIES73_39460.
Step 3: cis-Aconitate <=> Isocitrate. Isocitrate <=> cis-Aconitate + H2O (R01900, EC 4.2.1.3). Catalysed by aconitate hydratase 2 / 2-methylisocitrate dehydratase: NIES73_39460.
Step 4: Isocitrate => Glyoxylate. Reaction R00479.
Step 5: Acetyl-CoA + Glyoxylate => (S)-Malate. Reaction R00472 or R00473 then R10612.
Step 6: (S)-Malate <=> Oxaloacetate. (S)-Malate + NAD+ <=> Oxaloacetate + NADH + H+ (R00342, EC 1.1.1.37). Catalysed by malate dehydrogenase: NIES73_44540.

[Further reactions]
Glycolate => Glyoxylate. Glycolate + Acceptor <=> Glyoxylate + Reduced acceptor (R00476, EC 1.1.99.14). Catalysed by glycolate dehydrogenase FAD-linked subunit: NIES73_47720; glycolate dehydrogenase FAD-binding subunit: NIES73_03870; glycolate dehydrogenase iron-sulfur subunit: NIES73_03860.
L-Glutamate => L-Glutamine. ATP + L-Glutamate + Ammonia <=> ADP + Orthophosphate + L-Glutamine (R00253, EC 6.3.1.2). Catalysed by glutamine synthetase: NIES73_14500.
L-Glutamine + 2-Oxoglutarate => L-Glutamate. 2 L-Glutamate + 2 Oxidized ferredoxin <=> L-Glutamine + 2-Oxoglutarate + 2 Reduced ferredoxin + 2 H+ (R00021, EC 1.4.7.1). Catalysed by glutamate synthase (ferredoxin): NIES73_29380.
Acetate => Acetyl-CoA. ATP + Acetate + CoA <=> AMP + Diphosphate + Acetyl-CoA (R00235, EC 6.2.1.1). Catalysed by acetyl-CoA synthetase: NIES73_05000.
4-Hydroxy-2-oxoglutarate <=> Pyruvate + Glyoxylate (R00470, EC 4.1.3.42). Catalysed by 2-dehydro-3-deoxyphosphogluconate aldolase / (4S)-4-hydroxy-2-oxoglutarate aldolase: NIES73_06860.
N-Formylderivatives => Formate. 10-Formyltetrahydrofolate + H2O <=> Formate + Tetrahydrofolate (R00944, EC 3.5.1.10). Catalysed by formyltetrahydrofolate deformylase: NIES73_16960.

This pathway is Glyoxylate and dicarboxylate metabolism - Sphaerospermopsis kisseleviana.
KEGG pathway skv00630
Class: Metabolism > Carbohydrate metabolism

[Modules complete in this genome]
Glycine cleavage system (M00621)
